Lipoprotein biosynthesis (signal peptide cleavage) in Macrococcus lamae

Class: Protein modification. Proteins placed by automatic annotation (unreviewed entries).

Other members. Genes: lspA (ERX29_08955, A0A4R6BSR9)
